RNA biosynthesis > transcriptional regulation > AP2/ERF  transcription factor superfamily > transcription factor (APD1)
Setaria italica, MapMan bin assignment (PLAZA 5.0)

Identifier: 15.5.7.4
Parent bin: RNA biosynthesis > transcriptional regulation > AP2/ERF  transcription factor superfamily

Genes assigned to this bin (1):
- Seita.1G165600
